Organism: Arabidopsis thaliana
Source: MapMan bin assignment (PLAZA 5.0)

Genes assigned to this bin (5):
AT1G17400 AT1G19115 AT1G72490 AT3G27025 AT5G14090

MapMan bin: External stimuli response > gravity > sensing and signalling > signalling protein factor (LAZY)
Identifier: 26.3.1.2
Parent bin: External stimuli response > gravity > sensing and signalling
